Efferocytosis - Tinamus guttatus (white-throated tinamou)
KEGG pathway tgt04148
Organism: Tinamus guttatus (white-throated tinamou) (Eukaryotes > Animals > Birds > Palaeognathae)
Derived from the reference map by orthology, which does not show that the pathway is active here.
Only part of this genome's gene assignments is listed here.
Class: Cellular Processes > Transport and catabolism

[Interactions and regulation (reference wiring, genes placed by orthology)]
  CASP3 activates XKR9/XKR6/XKR4.
  CASP3 inhibits ATP8A2 group (ATP8A2, ATP8A1, ATP11C, ATP11B, ATP11A).
  XKR9/XKR6/XKR4 binds BSG.
  XKR9/XKR6/XKR4 changes state to Phosphatidylserine.
  Phosphatidylserine binds MFGE8, GAS6, PROS1, ADGRB1, HAVCR2 and STAB1/STAB2.
  MFGE8 binds ITGAV.
  ITGAV binds ITGB3/ITGB5.
  ITGB3/ITGB5 binds PTK2.
  PTK2 phosphorylates BCAR1.
  BCAR1 binds CRKL/CRK.
  GAS6 binds TYRO3.
  PROS1 binds TYRO3.
  HAVCR2 activates RAC1.
  RAC1 activates ABCA1.
  STAB1/STAB2 binds GULP1.
  GULP1 activates RAC1.
  ATP8A2 group binds CDC50A/104568136 [TMEM30].
  ATP8A2 group changes state to Phosphatidylserine.
  ATP binds P2RY2/P2RY6/P2RY12.
  UTP binds P2RY2/P2RY6/P2RY12.
  Sphingosine 1-phosphate binds S1PR1.
  S1PR1 activates NFATC2/NFATC1/NFATC3.
  NFATC2/NFATC1/NFATC3 induces expression of HIF1A/ARNT.
  THBS1 binds CD36.
  CD36 indirectly activates MAP2K1/MAP2K2.
  MAP2K1/MAP2K2 phosphorylates MAPK1.
  MAPK1 indirectly induces expression of PTGS2 and ATP2A2/ATP2A3/104570237 [ATP2A].
  PTGS2 indirectly activates Prostaglandin E2.
  Prostaglandin E2 activates 104570529 [PTGER2].
  104570529 [PTGER2] indirectly activates CREB1.
  ATP2A2/ATP2A3/104570237 [ATP2A] indirectly inhibits CAMK2G group (CAMK2G, CAMK2B, CAMK2D, CAMK2A).
  CAMK2G group phosphorylates MAPK13 group (MAPK13, MAPK14, MAPK11, MAPK12).
  MAPK13 group phosphorylates MAPKAPK2.
  MAPKAPK2 changes state to ALOX5 (phosphorylation).
  ANO6 group (ANO6, ANO3, ANO4, ANO5, ANO7, ANO9) changes state to Phosphatidylserine.
  CALR3/CALR binds LRP1 and C1QB.
  C1QB binds LRP1.
  LRP1 binds GULP1.
  PECAM1 binds PECAM1.
  PECAM1 activates PTPN6.
  MEGF11/MEGF10 binds C1QB and GULP1.
  JAK2 phosphorylates MAPK1.
  RAB5A/RAB5C binds TGFBRAP1 group (TGFBRAP1, VPS8, VPS11, VPS18, VPS33A).
  DUSP16 group (DUSP16, DUSP8, DUSP7, DUSP5) inhibits MAPK1.
  NAD+ activates SIRT1.
  SIRT1 activates 104574603 [PBX1].
  104574603 [PBX1] induces expression of IL10.
  SLC66A1/104569023 [PQLC2] changes state to L-Arginine.
  VPS11 group (VPS11, VPS18, VPS33A, VPS39, VPS41) binds RAB7A/RAB7B.
  104573661 [LIPA]/104579025 [LIPA]/104579334 [LIPA] activates NR1H3 and PPARD/PPARG.
  NR1H3 induces expression of ABCA1.
  PLA2G15 activates PPARD/PPARG.
  PPARG binds RXRA.
  PPARG induces expression of GAS6, MFGE8 and CD36.

[Genes]
  UQCRFS1 (104575397): cytochrome b-c1 complex subunit Rieske, mitochondrial [K00411; EC 7.1.1.8]
  ALOX5 (104577674): arachidonate 5-lipoxygenase [K00461; EC 1.13.11.34]
  104573661: lipase member K-like [K01052; EC 3.1.1.13]
  104579025: putative lysosomal acid lipase/cholesteryl ester hydrolase [K01052; EC 3.1.1.13]
  104579334: lysosomal acid lipase/cholesteryl ester hydrolase-like [K01052; EC 3.1.1.13]
  104575689: caspase-1-like [K01370; EC 3.4.22.36]
  ARG2 (104575509): arginase-2, mitochondrial [K01476; EC 3.5.3.1]
  ODC1 (104571443): ornithine decarboxylase [K01581; EC 4.1.1.17]
  CASP3 (104568965): LOW QUALITY PROTEIN: caspase-3-like [K02187; EC 3.4.22.56]
  PANX1 (104571730): pannexin-1 [K03443]
  PROS1 (104578785): protein S [K03908]
  C1QB (104578646): complement C1q subcomponent subunit B [K03987]
  CX3CR1 (104573859): CX3C chemokine receptor 1 [K04192]
  104570529: prostaglandin E receptor 2 [K04259]
  P2RY2 (104565189): P2Y purinoceptor 2 [K04269]
  P2RY6 (104565188): P2Y purinoceptor 6 [K04272]
  S1PR1 (104565820): sphingosine 1-phosphate receptor 1 [K04288]
  P2RY12 (104573740): P2Y purinoceptor 12 [K04298]
  MAP2K1 (104568332): dual specificity mitogen-activated protein kinase kinase 1 [K04368; EC 2.7.12.2]
  MAP2K2 (104576452): dual specificity mitogen-activated protein kinase kinase 2 [K04369; EC 2.7.12.2]
  MAPK1 (104573487): LOW QUALITY PROTEIN: mitogen-activated protein kinase 1 [K04371; EC 2.7.11.24]
  RAC1 (104573748): ras-related C3 botulinum toxin substrate 1 isoform X1 [K04392]
  CASP7 (104570255): caspase-7 [K04397; EC 3.4.22.60]
  CRKL (104570395): C-crk adapter molecule crk [K04438]
  CRK (104577423): C-crk adapter molecule crk [K04438]
  MAPK13 (104564316): mitogen-activated protein kinase 13-like [K04441; EC 2.7.11.24]
  MAPK14 (104564324): mitogen-activated protein kinase 14 [K04441; EC 2.7.11.24]
  MAPK11 (104580471): mitogen-activated protein kinase 11 [K04441; EC 2.7.11.24]
  MAPK12 (104580476): mitogen-activated protein kinase 12 [K04441; EC 2.7.11.24]
  MAPKAPK2 (104573365): MAP kinase-activated protein kinase 2 [K04443; EC 2.7.11.1]
  NFATC1 (104567036): nuclear factor of activated T-cells, cytoplasmic 1 isoform X1 [K04446]
  JAK2 (104570144): tyrosine-protein kinase JAK2 [K04447; EC 2.7.10.2]
  DUSP16 (104568066): dual specificity protein phosphatase 16 [K04459; EC 3.1.3.16, 3.1.3.48]
  DUSP8 (104570702): dual specificity protein phosphatase 8 isoform X1 [K04459; EC 3.1.3.16, 3.1.3.48]
  DUSP7 (104576515): dual specificity protein phosphatase 7 [K04459; EC 3.1.3.16, 3.1.3.48]
  DUSP5 (104581222): dual specificity protein phosphatase 5 [K04459; EC 3.1.3.16, 3.1.3.48]
  PPARD (104576369): peroxisome proliferator-activated receptor delta [K04504]
  CAMK2G (104571147): calcium/calmodulin-dependent protein kinase type II subunit gamma [K04515; EC 2.7.11.17]
  CAMK2B (104574575): calcium/calmodulin-dependent protein kinase type II subunit beta-like [K04515; EC 2.7.11.17]
  CAMK2D (104577244): calcium/calmodulin-dependent protein kinase type II subunit delta [K04515; EC 2.7.11.17]
  CAMK2A (104579951): calcium/calmodulin-dependent protein kinase type II subunit alpha isoform X1 [K04515; EC 2.7.11.17]
  LRP1 (104576900): LOW QUALITY PROTEIN: prolow-density lipoprotein receptor-related protein 1 [K04550]
  ADGRB1 (104577011): brain-specific angiogenesis inhibitor 1-like [K04596]
  TYRO3 (104568670): tyrosine-protein kinase receptor TYRO3 [K05116; EC 2.7.10.1]
  IL10 (104573139): interleukin 10 [K05443]
  GAS6 (104578431): growth arrest-specific 6 [K05464]
  ABCA1 (104572789): ATP-binding cassette sub-family A member 1 [K05641]
  PTPN6 (104565659): tyrosine-protein phosphatase non-receptor type 6 isoform X1 [K05697; EC 3.1.3.48]
  PTK2 (104578073): focal adhesion kinase 1 [K05725; EC 2.7.10.2]
  BCAR1 (104573906): breast cancer anti-estrogen resistance 1 [K05726]
  ATP2A2 (104567203): sarcoplasmic/endoplasmic reticulum calcium ATPase 2 [K05853; EC 7.2.2.10]
  104570237: sarcoplasmic/endoplasmic reticulum calcium ATPase 1 [K05853; EC 7.2.2.10]
  ATP2A3 (104572952): sarcoplasmic/endoplasmic reticulum calcium ATPase 3 isoform X1 [K05853; EC 7.2.2.10]
  CREB1 (104571900): cyclic AMP-responsive element-binding protein 1 [K05870]
  ADAM17 (104576511): disintegrin and metalloproteinase domain-containing protein 17 [K06059; EC 3.4.24.86]
  PLA2G15 (104574433): group XV phospholipase A2 [K06129; EC 3.1.1.5]
  CD36 (104572902): platelet glycoprotein 4 [K06259]
  CD47 (104576054): leukocyte surface antigen CD47 isoform X1 [K06266]
  PECAM1 (104565849): platelet endothelial cell adhesion molecule [K06471]
  ITGAV (104572073): integrin alpha-V [K06487]
  ITGB3 (104568391): LOW QUALITY PROTEIN: integrin beta-3 [K06493]
  BSG (104576458): LOW QUALITY PROTEIN: basigin [K06535]
  ITGB5 (104568507): integrin beta-5 [K06588]
  ADAM10 (104567505): disintegrin and metalloproteinase domain-containing protein 10 [K06704; EC 3.4.24.81]
  ADAM9 (104574813): disintegrin and metalloproteinase domain-containing protein 9 [K06834; EC 3.4.24.-]
  104577936: disintegrin and metalloproteinase domain-containing protein 9-like [K06834; EC 3.4.24.-]
  104569270: tyrosine-protein phosphatase non-receptor type 11-like isoform X1 [K07293; EC 3.1.3.48]
  PTPN11 (104570011): tyrosine-protein phosphatase non-receptor type 11 [K07293; EC 3.1.3.48]
  SLC2A1 (104575150): solute carrier family 2, facilitated glucose transporter member 1 [K07299]
  RAB14 (104575834): ras-related protein Rab-14 [K07881]
  RAB5A (104575960): ras-related protein Rab-5A [K07887]
  RAB5C (104581035): ras-related protein Rab-5C [K07889]
  RAB7A (104565889): ras-related protein Rab-7a [K07897; EC 3.6.5.2]
  RAB7B (104566453): Ras-related protein Rab-7B [K07898]
  RAB17 (104576200): Ras-related protein Rab-17 [K07909]
  CALR3 (104572910): calreticulin [K08057]
  CALR (104578343): calreticulin [K08057]
  SLC16A1 (104569820): LOW QUALITY PROTEIN: monocarboxylate transporter 1 [K08179]
  HIF1A (104572219): hypoxia-inducible factor 1-alpha [K08268]
  GPR132 (104580348): G protein-coupled receptor 132 [K08426]
  RXRA (104577732): retinoic acid receptor RXR-alpha [K08524]
  PPARG (104570320): peroxisome proliferator-activated receptor gamma [K08530]
  NR1H3 (104574987): oxysterols receptor LXR-alpha [K08536]
  CPT1A (104574713): carnitine O-palmitoyltransferase 1, liver isoform [K08765; EC 2.3.1.21]
  ARNT (104573261): LOW QUALITY PROTEIN: aryl hydrocarbon receptor nuclear translocator [K09097]
  104574603: pre-B-cell leukemia transcription factor 1 [K09355]
  CH25H (104579024): cholesterol 25-hydroxylase [K10223; EC 1.14.99.38]
  SIRT1 (104580153): NAD-dependent protein deacetylase sirtuin-1 [K11411; EC 2.3.1.286]
  PTGS2 (104568282): prostaglandin G/H synthase 2 [K11987; EC 1.14.99.1]
  SGK1 (104571671): serine/threonine-protein kinase Sgk1 [K13302; EC 2.7.11.1]
  ATP8A2 (104566800): phospholipid-transporting ATPase IB [K14802; EC 7.6.2.1]
  ATP8A1 (104567516): phospholipid-transporting ATPase IA [K14802; EC 7.6.2.1]
  PLA2G6 (104576749): 85/88 kDa calcium-independent phospholipase A2 [K16343; EC 3.1.1.4]
  THBS1 (104578512): thrombospondin-1 [K16857]
  MFGE8 (104567709): lactadherin-like [K17253]
  NFATC2 (104572247): nuclear factor of activated T-cells, cytoplasmic 2 [K17332]
  NFATC3 (104574431): nuclear factor of activated T-cells, cytoplasmic 3 [K17333]
  STAB2 (104575506): stabilin-2 [K19013]
  STAB1 (104565287): stabilin-1 [K19020]
  ANO5 (104569477): anoctamin-5 [K19480]
  ANO3 (104568221): anoctamin-3 [K19498]
  ANO4 (104566157): anoctamin-4 [K19499]
  ANO6 (104576838): anoctamin-6 [K19500]
  ANO7 (104578485): anoctamin-7 [K19501]
  ANO9 (104574679): anoctamin-9 [K19503]
  TGFBRAP1 (104572920): vacuolar protein sorting-associated protein 3 [K20177]
  VPS8 (104565508): vacuolar protein sorting-associated protein 8 [K20178]
  VPS11 (104569332): vacuolar protein sorting-associated protein 11 [K20179]
  VPS18 (104568973): vacuolar protein sorting-associated protein 18 [K20181]
  VPS33A (104574876): vacuolar protein sorting-associated protein 33A [K20182]
  VPS39 (104573341): Vam6/Vps39-like protein vacuolar protein sorting-associated protein 39 [K20183]
  VPS41 (104564957): vacuolar protein sorting-associated protein 41 [K20184]
  HAVCR2 (104573200): hepatitis A virus cellular receptor 2 [K20413]
  GULP1 (104568089): PTB domain-containing engulfment adapter protein 1 [K23285]
  104569023: lysosomal amino acid transporter 1 homolog [K23678]
  SLC66A1 (104576208): lysosomal amino acid transporter 1 homolog [K23678]
  MEGF11 (104573918): multiple epidermal growth factor-like domains protein 10/11 [K24068]
  MEGF10 (104575592): multiple epidermal growth factor-like domains protein 10/11 [K24068]
  XKR6 (104566496): XK-related protein 4/6/7 [K26811]
  XKR4 (104572112): XK-related protein 4/6/7 [K26811]
  XKR9 (104577921): XK-related protein 9 [K26814]
  ATP11C (104565113): phospholipid-transporting ATPase IG isoform X1 [K26934; EC 7.6.2.1]
  ATP11B (104575969): probable phospholipid-transporting ATPase IF [K26934; EC 7.6.2.1]
  ATP11A (104578492): probable phospholipid-transporting ATPase IH [K26934; EC 7.6.2.1]
  CDC50A (104566400): cell cycle control protein 50 [K26935]
  104568136: cell cycle control protein 50 [K26935]
